L-fucose degradation in Iocasia frigidifontis

Class: Carbohydrate degradation. Proteins placed by automatic annotation (unreviewed entries).

Sub-pathway: L-lactaldehyde and glycerone phosphate from L-fucose
Step 1 of 3: L-fucose isomerase (EC 5.3.1.25). Genes: fucI (GM661_17170, A0A8A7KCP1), fucI (GM661_01500, A0A8A7KPA6)
  L-fucose = L-fuculose [RHEA:17233]
